Heme O biosynthesis in Novosphingobium taihuense

Class: Porphyrin-containing compound metabolism. Proteins placed by automatic annotation (unreviewed entries).

Sub-pathway: heme O from protoheme
Step 1 of 1: heme o synthase (EC 2.5.1.141). Genes: ctaB (GGR37_001478, A0A7W7ETP2)
  heme b + (2E,6E)-farnesyl diphosphate + H2O = Fe(II)-heme o + diphosphate [RHEA:28070]
